Organism: Pochonia chlamydosporia 170. Proteins placed by automatic annotation (unreviewed entries).

Sub-pathway: GMP from XMP (L-Gln route)
Step 1 of 1: GMP synthase (glutamine-hydrolyzing) (EC 6.3.5.2). Genes: VFPPC_15973 (A0A179FK78)
  XMP + L-glutamine + ATP + H2O = GMP + L-glutamate + AMP + diphosphate + 2 H(+) [RHEA:11680]

Pathway: GMP biosynthesis (purine metabolism) in Pochonia chlamydosporia 170.
